A KEGG organism pathway
Organism: Allostella sp. ATCC 35155 (Prokaryotes > Bacteria > Alphaproteobacteria > Allostella)
Projected from a reference pathway through KEGG orthologs, so not all of it need apply to this organism.

[Reactions]
* dTDP-glucose => dTDP-4-oxo-6-deoxy-D-glucose. dTDP-glucose <=> dTDP-4-oxo-6-deoxy-D-glucose + H2O (R06513, EC 4.2.1.46). Catalysed by dTDP-glucose 4,6-dehydratase: rffG (STAQ_30880).
* Malonyl-CoA => 3,5-Dihydroxyphenylacetyl-CoA. 4 Malonyl-CoA <=> 3,5-Dihydroxyphenylacetyl-CoA + 3 CoA + 4 CO2 + H2O (R06625, EC 2.3.1.246). Catalysed by dehydration protein DpgD: STAQ_46000.

This pathway is Biosynthesis of vancomycin group antibiotics - Allostella sp. ATCC 35155.
KEGG pathway stel01055
Class: Metabolism > Metabolism of terpenoids and polyketides
